(R)-pantothenate biosynthesis in Phytoactinopolyspora halotolerans

Class: Cofactor biosynthesis. Proteins placed by automatic annotation (unreviewed entries).

Sub-pathway: (R)-pantoate from 3-methyl-2-oxobutanoate
Step 1 of 2: 3-methyl-2-oxobutanoate hydroxymethyltransferase (EC 2.1.2.11). Genes: panB (G1H10_16215, A0A6L9SB33)
  (6R)-5,10-methylene-5,6,7,8-tetrahydrofolate + 3-methyl-2-oxobutanoate + H2O = 2-dehydropantoate + (6S)-5,6,7,8-tetrahydrofolate [RHEA:11824]
Step 2 of 2: 2-dehydropantoate 2-reductase (EC 1.1.1.169). Genes: G1H10_10255 (A0A6L9S652)
  (R)-pantoate + NADP(+) = 2-dehydropantoate + NADPH + H(+) [RHEA:16233]

Sub-pathway: beta-alanine from L-aspartate
Step 1 of 1: aspartate 1-decarboxylase (EC 4.1.1.11). Genes: panD (G1H10_01515, A0A6L9S2L1)
  L-aspartate + H(+) = beta-alanine + CO2 [RHEA:19497]

Sub-pathway: (R)-pantothenate from (R)-pantoate and beta-alanine
Step 1 of 1: pantoate--beta-alanine ligase (AMP-forming) (EC 6.3.2.1). Genes: panC (G1H10_01565, A0A6L9S2L9)
  (R)-pantoate + beta-alanine + ATP = (R)-pantothenate + AMP + diphosphate + H(+) [RHEA:10912]
